Isopentenyl diphosphate biosynthesis via DXP pathway in Fulvimarina manganoxydans

Class: Isoprenoid biosynthesis. Proteins placed by automatic annotation (unreviewed entries).

Sub-pathway: isopentenyl diphosphate from 1-deoxy-D-xylulose 5-phosphate
Step 1 of 6: 1-deoxy-D-xylulose-5-phosphate reductoisomerase (EC 1.1.1.267). Genes: dxr (SAMN06297251_13328, A0A1W2ETF1)
  2-C-methyl-D-erythritol 4-phosphate + NADP(+) = 1-deoxy-D-xylulose 5-phosphate + NADPH + H(+) [RHEA:13717]
Step 3 of 6: 4-(cytidine 5'-diphospho)-2-C-methyl-D-erythritol kinase (EC 2.7.1.148). Genes: ispE (SAMN06297251_11455, A0A1W2DE96)
  4-CDP-2-C-methyl-D-erythritol + ATP = 4-CDP-2-C-methyl-D-erythritol 2-phosphate + ADP + H(+) [RHEA:18437]
Step 4 of 6: 2-C-methyl-D-erythritol 2,4-cyclodiphosphate synthase (EC 4.6.1.12); 2-C-methyl-D-erythritol 4-phosphate cytidylyltransferase (EC 2.7.7.60). Genes: ispDF (SAMN06297251_107119, A0A1W2BSK0)
  4-CDP-2-C-methyl-D-erythritol 2-phosphate = 2-C-methyl-D-erythritol 2,4-cyclic diphosphate + CMP [RHEA:23864]
  2-C-methyl-D-erythritol 4-phosphate + CTP + H(+) = 4-CDP-2-C-methyl-D-erythritol + diphosphate [RHEA:13429]
Step 5 of 6: (E)-4-hydroxy-3-methylbut-2-enyl-diphosphate synthase (flavodoxin) (EC 1.17.7.3). Genes: ispG (SAMN06297251_11134, A0A1W2CRC4)
  (2E)-4-hydroxy-3-methylbut-2-enyl diphosphate + oxidized [flavodoxin] + H2O + 2 H(+) = 2-C-methyl-D-erythritol 2,4-cyclic diphosphate + reduced [flavodoxin] [RHEA:43604]
Step 6 of 6: 4-hydroxy-3-methylbut-2-enyl diphosphate reductase (EC 1.17.7.4). Genes: ispH (SAMN06297251_1244, A0A1W2ED10)
  dimethylallyl diphosphate + 2 oxidized [2Fe-2S]-[ferredoxin] + H2O = (2E)-4-hydroxy-3-methylbut-2-enyl diphosphate + 2 reduced [2Fe-2S]-[ferredoxin] + 2 H(+) [RHEA:24825]
  isopentenyl diphosphate + 2 oxidized [2Fe-2S]-[ferredoxin] + H2O = (2E)-4-hydroxy-3-methylbut-2-enyl diphosphate + 2 reduced [2Fe-2S]-[ferredoxin] + 2 H(+) [RHEA:24488]
